Organism: Hirschia baltica ATCC 49814. Proteins placed by automatic annotation (unreviewed entries).

Sub-pathway: D-glyceraldehyde 3-phosphate and glycerone phosphate from D-glucose
Step 2 of 4: glucose-6-phosphate isomerase (EC 5.3.1.9). Genes: pgi (Hbal_2121, C6XLX0)
  alpha-D-glucose 6-phosphate = beta-D-fructose 6-phosphate [RHEA:11816]

Sub-pathway: D-glyceraldehyde 3-phosphate from glycerone phosphate
Step 1 of 1: triose-phosphate isomerase (EC 5.3.1.1). Genes: tpiA (Hbal_1694, C6XJT7)
  D-glyceraldehyde 3-phosphate = dihydroxyacetone phosphate [RHEA:18585]

Sub-pathway: pyruvate from D-glyceraldehyde 3-phosphate
Step 2 of 5: phosphoglycerate kinase (EC 2.7.2.3). Genes: pgk (Hbal_2979, C6XRN7)
  (2R)-3-phosphoglycerate + ATP = (2R)-3-phospho-glyceroyl phosphate + ADP [RHEA:14801]
Step 3 of 5: phosphoglycerate mutase (2,3-diphosphoglycerate-dependent) (EC 5.4.2.11); phosphoglycerate mutase (2,3-diphosphoglycerate-independent) (EC 5.4.2.12). Genes: gpmA (Hbal_0047, C6XKF1)
  (2R)-2-phosphoglycerate = (2R)-3-phosphoglycerate [RHEA:15901]
Step 4 of 5: phosphopyruvate hydratase (EC 4.2.1.11). Genes: eno (Hbal_1690, C6XJT3)
  (2R)-2-phosphoglycerate = phosphoenolpyruvate + H2O [RHEA:10164]
Step 5 of 5: pyruvate kinase (EC 2.7.1.40). Genes: Hbal_1543 (C6XJD6)
  pyruvate + ATP = phosphoenolpyruvate + ADP + H(+) [RHEA:18157]

Not placed at a step:
Other members. Genes: Hbal_2978 (C6XRN6)

Pathway: glycolysis (carbohydrate degradation) in Hirschia baltica ATCC 49814.
